One subsystem of AGORA2 Clostridium papyrosolvens DSM 2782, a genome-scale metabolic model of Clostridium papyrosolvens DSM 2782, version 2.01: 24 reactions and 12 genes.

1. Cobinamide adenyltransferase, EC 2.5.1.17
   ATP + Cobinamide + proton <=> Adenosyl cobinamide + triphosphate(5-)  (cytosol)
   Genes: CPAP_RS03640

2. Adenosyl cobinamide kinase, EC 2.7.1.156
   Adenosyl cobinamide + ATP => Adenosyl cobinamide phosphate + ADP + proton  (cytosol)
   Genes: CPAP_RS13720

3. Adenosyl cobinamide phosphate guanyltransferase, EC 2.7.1.156
   Adenosyl cobinamide phosphate + GTP + proton => Adenosine-GDP-cobinamide + Diphosphate  (cytosol)
   Genes: CPAP_RS13720

4. Adenosylcobalamin 5-phosphate synthase, EC 3.1.3.73
   Adenosine-GDP-cobinamide + N1-(alpha-D-ribosyl)-5,6-dimethylbenzimidazole => Adenosylcobalamin + GMP + proton  (cytosol)
   Genes: CPAP_RS13725

5. Adenosyl cobinamide kinase (GTP), EC 2.7.1.156
   Adenosyl cobinamide + GTP => Adenosyl cobinamide phosphate + GDP + proton  (cytosol)
   Genes: CPAP_RS13720

6. precorrin-2 C20-methyltransferase, EC 2.1.1.130
   S-Adenosyl-L-methionine + cobalt-precorrin 2 => S-Adenosyl-L-homocysteine + cobalt-precorrin 3 + proton  (cytosol)
   Genes: CPAP_RS03270

7. S adenosyl L methionine precorrin 1 C methyltransferase
   S-Adenosyl-L-methionine + Precorrin 1 <=> S-Adenosyl-L-homocysteine + dihydrosirohydrochlorin  (cytosol)
   Genes: CPAP_RS03305

8. S adenosyl L methionine uroporphyrinogen III C methyltransferase
   S-Adenosyl-L-methionine + Uroporphyrinogen III <=> S-Adenosyl-L-homocysteine + proton + Precorrin 1  (cytosol)
   Genes: CPAP_RS03305

9. precorrin-2 C20-methyltransferase, EC 2.1.1.130
   S-Adenosyl-L-methionine + dihydrosirohydrochlorin => S-Adenosyl-L-homocysteine + proton + Precorrin 3 A  (cytosol)
   Genes: CPAP_RS03270

10. precorrin-3B C17-methyltransferase, EC 2.1.1.131
   S-Adenosyl-L-methionine + cobalt-precorrin 3 => S-Adenosyl-L-homocysteine + cobalt-precorrin 4  (cytosol)
   Genes: CPAP_RS03290

11. precorrin-4 C11-methyltransferase, EC 2.1.1.133
   S-Adenosyl-L-methionine + cobalt-precorrin 4 => S-Adenosyl-L-homocysteine + cobalt-precorrin 5 + proton  (cytosol)
   Genes: CPAP_RS03275

12. precorrin-6A reductase, EC 1.3.1.54
   cobalt-precorrin 6 + proton + Nicotinamide adenine dinucleotide phosphate - reduced => cobalt-dihydro-precorrin 6 + Nicotinamide adenine dinucleotide phosphate  (cytosol)
   Genes: CPAP_RS03295

13. precorrin-8X methylmutase, EC 5.4.1.2
   cobalt-precorrin 8 <=> Cobyrinate  (cytosol)
   Genes: CPAP_RS03340

14. Oxygen Independent coproporphyrinogen-III oxidase, EC 1.3.99.22
   2 S-Adenosyl-L-methionine + Coproporphyrinogen III => 2 Carbon dioxide + 2 5-Deoxyadenosine + 2 L-methionine + Protoporphyrinogen IX  (cytosol)

15. cob(I)yrinic acid a,c-diamide adenosyltransferase, EC 2.5.1.17
   ATP + Cob(I)yrinate a,c diamide + proton => Adenosyl cobyrinate diamide + triphosphate(5-)  (cytosol)
   Genes: CPAP_RS03640

16. adenosylcobyric acid synthase (glutamine-hydrolysing), EC 6.3.5.10
   Adenosyl cobyrinate diamide + 4 ATP + 4 L-glutamine + 4 Water => adenosyl-cobyric acid + 4 ADP + 4 L-glutamate + 4 proton + 4 hydrogenphosphate  (cytosol)
   Genes: CPAP_RS03335

17. adenosylcobinamide-phosphate synthase, EC 6.3.1.10
   adenosyl-cobyric acid + 1-Aminopropan-2-ol + ATP => Adenosyl cobinamide + ADP + proton + hydrogenphosphate  (cytosol)
   Genes: CPAP_RS03345

18. adenosylcobinamide-phosphate synthase, EC 6.3.1.10
   adenosyl-cobyric acid + D-1-Aminopropan-2-ol O-phosphate + ATP => Adenosyl cobinamide phosphate + ADP + proton + hydrogenphosphate  (cytosol)
   Genes: CPAP_RS03345

19. precorrin-3B C17-methyltransferase, EC 2.1.1.131
   S-Adenosyl-L-methionine + Precorrin 3B => S-Adenosyl-L-homocysteine + 3 proton + Precorrin 4  (cytosol)
   Genes: CPAP_RS03290

20. precorrin-4 C11-methyltransferase, EC 2.1.1.133
   S-Adenosyl-L-methionine + Precorrin 4 => S-Adenosyl-L-homocysteine + proton + Precorrin 5  (cytosol)
   Genes: CPAP_RS03275

21. precorrin-6A reductase, EC 1.3.1.54
   proton + Nicotinamide adenine dinucleotide phosphate - reduced + Precorrin 6A => Nicotinamide adenine dinucleotide phosphate + Precorrin 6B  (cytosol)
   Genes: CPAP_RS03295

22. precorrin-8X methylmutase, EC 5.4.1.2
   proton + Precorrin 8 => Hydrogenobyrinate  (cytosol)
   Genes: CPAP_RS03340

23. alpha-ribazole 5-phosphate phosphatase, EC 3.1.3.-
   N1-(5-Phospho-alpha-D-ribosyl)-5,6-dimethylbenzimidazole + Water => hydrogenphosphate + N1-(alpha-D-ribosyl)-5,6-dimethylbenzimidazole  (cytosol)

24. threonine-phosphate decarboxylase, EC 4.1.1.81
   proton + L-Threonine O-3-phosphate => D-1-Aminopropan-2-ol O-phosphate + Carbon dioxide  (cytosol)
   Genes: CPAP_RS03350

Genes: CPAP_RS13720, CPAP_RS03345, CPAP_RS03335, CPAP_RS13725, CPAP_RS03640, CPAP_RS03270, CPAP_RS03290, CPAP_RS03275, CPAP_RS03295, CPAP_RS03340, CPAP_RS03305, CPAP_RS03350

Subsystem: Vitamin B12 metabolism